One subsystem of Gut microbiome atlas model msp_1051, a genome-scale metabolic model of unclassified Gordonibacter (metagenomic species pangenome msp_1051): 9 reactions.
The model file names no subsystems; reactions are grouped by the subsystem or pathway that their identifiers have in BiGG, VMH, KEGG or MetaCyc, so a group may be only a fragment of its pathway.

1. ATP:pyruvate,orthophosphate phosphotransferase, EC 2.7.9.1
   PPi + AMP + Phosphoenolpyruvate → ATP + Phosphate + Pyruvate + H+  (cytosol)

2. (S)-Malate:NADP+ oxidoreductase(oxaloacetate-decarboxylating), EC 1.1.1.38, 1.1.1.39, 1.1.1.40, 4.1.1.3
   NAD + L-Malate ⇌ NADH + CO2 + Pyruvate  (cytosol)

3. (S)-Malate:NADP+ oxidoreductase(oxaloacetate-decarboxylating), EC 1.1.1.38, 1.1.1.39, 1.1.1.40, 4.1.1.3
   NADP + L-Malate ⇌ NADPH + CO2 + Pyruvate  (cytosol)

4. Oxaloacetate carboxy-lyase, EC 4.1.1.3
   Oxaloacetate + H+ → CO2 + Pyruvate  (cytosol)

5. Acetyl adenylate:CoA ligase (AMP-forming), EC 6.2.1.1
   CoA + Acetyl adenylate → AMP + Acetyl-CoA  (cytosol)

6. Acetyl-CoA:propanoate CoA-transferase, EC 2.8.3.1
   Acetyl-CoA + Propionate ⇌ Acetate + Propionyl-CoA  (cytosol)

7. Acetate:CoA ligase (AMP-forming), EC 6.2.1.1
   PPi + Acetyl adenylate → ATP + Acetate + H+  (cytosol)

8. S-(2-Hydroxyacyl)glutathione hydrolase, EC 3.1.2.6
   H2O + (R)-S-Lactoylglutathione → GSH + H+ + D-Lactate  (cytosol)

9. NTP:pyruvate O2-phosphotransferase, EC 2.7.1.40
   Phosphoenolpyruvate + NDP → Pyruvate + NTP  (cytosol)

Subsystem: Pyruvate metabolism